# Carbon fixation pathways in prokaryotes - Chondrocystis sp. NIES-4102
KEGG pathway chon00720
Organism: Chondrocystis sp. NIES-4102 (Prokaryotes > Bacteria > Cyanobacteriota > Chondrocystis)
Projected from a reference pathway through KEGG orthologs, so not all of it need apply to this organism.
Class: Metabolism > Energy metabolism

## Reactions
  Acetyl-CoA => Malonyl-CoA. ATP + Acetyl-CoA + HCO3- <=> ADP + Orthophosphate + Malonyl-CoA (R00742, EC 6.4.1.2). Catalysed by acetyl-CoA carboxylase, biotin carboxylase subunit: accC (NIES4102_10010); acetyl-CoA carboxylase carboxyl transferase subunit alpha: accA (NIES4102_20110); acetyl-CoA carboxylase carboxyl transferase subunit beta: NIES4102_36310; acetyl-CoA carboxylase biotin carboxyl carrier protein: NIES4102_04970.
  Succinate <=> Fumarate. Quinone + Succinate <=> Hydroquinone + Fumarate (R02164, EC 1.3.5.1). Catalysed by succinate dehydrogenase flavoprotein subunit: sdhA (NIES4102_36100); succinate dehydrogenase iron-sulfur subunit: sdhB (NIES4102_22200); succinate dehydrogenase cytochrome b subunit: NIES4102_38660.
  Pyruvate => Phosphoenolpyruvate. ATP + Pyruvate + H2O <=> AMP + Phosphoenolpyruvate + Orthophosphate (R00199, EC 2.7.9.2). Catalysed by pyruvate, water dikinase: NIES4102_19730, NIES4102_36400.
  Phosphoenolpyruvate => Oxaloacetate. Orthophosphate + Oxaloacetate <=> H2O + Phosphoenolpyruvate + CO2 (R00345, EC 4.1.1.31). Catalysed by phosphoenolpyruvate carboxylase: ppc (NIES4102_00440).
  Succinate => Succinyl-CoA. ATP + Succinate + CoA <=> ADP + Orthophosphate + Succinyl-CoA (R00405, EC 6.2.1.5). Catalysed by succinyl-CoA synthetase alpha subunit: NIES4102_10810; succinyl-CoA synthetase beta subunit: NIES4102_10800.
  2-Oxoglutarate => Isocitrate. Isocitrate + NADP+ <=> 2-Oxoglutarate + CO2 + NADPH + H+ (R00267, EC 1.1.1.42). Catalysed by isocitrate dehydrogenase: NIES4102_29530.
  Isocitrate => cis-Aconitate. Isocitrate <=> cis-Aconitate + H2O (R01900, EC 4.2.1.3). Catalysed by aconitate hydratase 2 / 2-methylisocitrate dehydratase: acnB (NIES4102_05170).
  cis-Aconitate => Citrate. Citrate <=> cis-Aconitate + H2O (R01325, EC 4.2.1.3). Catalysed by aconitate hydratase 2 / 2-methylisocitrate dehydratase: acnB.
  10-Formyltetrahydrofolate => 5,10-Methenyltetrahydrofolate. 5,10-Methenyltetrahydrofolate + H2O <=> 10-Formyltetrahydrofolate + H+ (R01655, EC 3.5.4.9). Catalysed by methylenetetrahydrofolate dehydrogenase (NADP+) / methenyltetrahydrofolate cyclohydrolase: NIES4102_02340.
  5,10-Methenyltetrahydrofolate => 5,10-Methylenetetrahydrofolate. 5,10-Methylenetetrahydrofolate + NADP+ <=> 5,10-Methenyltetrahydrofolate + NADPH (R01220, EC 1.5.1.5). Catalysed by methylenetetrahydrofolate dehydrogenase (NADP+) / methenyltetrahydrofolate cyclohydrolase: NIES4102_02340.
  5,10-Methylenetetrahydrofolate => 5-Methyltetrahydrofolate. 5-Methyltetrahydrofolate + NAD+ <=> 5,10-Methylenetetrahydrofolate + NADH + H+ (R07168, EC 1.5.1.54). Catalysed by methylenetetrahydrofolate reductase (NADH): NIES4102_25310.
  Acetyl phosphate <=> Acetate. ATP + Acetate <=> ADP + Acetyl phosphate (R00315, EC 2.7.2.1). Catalysed by acetate kinase: ackA1 (NIES4102_19800).
  Acetate => Acetyl-CoA. ATP + Acetate + CoA <=> AMP + Diphosphate + Acetyl-CoA (R00235, EC 6.2.1.1). Catalysed by acetyl-CoA synthetase: acsA (NIES4102_24190).
